Malonyl-CoA biosynthesis in Thalassorhabdomicrobium marinisediminis

Class: Lipid metabolism. Proteins placed by automatic annotation (unreviewed entries).

Sub-pathway: malonyl-CoA from acetyl-CoA
Step 1 of 1: biotin carboxylase (EC 6.3.4.14). Genes: accC (DC363_07965, A0A2T7FY88)
  N(6)-biotinyl-L-lysyl-[protein] + hydrogencarbonate + ATP = N(6)-carboxybiotinyl-L-lysyl-[protein] + ADP + phosphate + H(+) [RHEA:13501]
Step 1 of 1: acetyl-CoA carboxytransferase (EC 2.1.3.15). Genes: accD (DC363_10345, A0A2T7FVX1), accA (DC363_05550, A0A2T7FYS1)
  N(6)-carboxybiotinyl-L-lysyl-[protein] + acetyl-CoA = N(6)-biotinyl-L-lysyl-[protein] + malonyl-CoA [RHEA:54728]
